# Cationic antimicrobial peptide (CAMP) resistance - Terribacillus saccharophilus
KEGG pathway tap01503
Organism: Terribacillus saccharophilus (Prokaryotes > Bacteria > Bacilli > Terribacillus)
Projected from a reference pathway through KEGG orthologs, so not all of it need apply to this organism.
Class: Human Diseases > Drug resistance: antimicrobial

Cationic antimicrobial peptides (CAMPs) play an important role in host defense against microbial infection and are key components of the innate immune response. These are found among all classes of life ranging from prokaryotes to humans. In addition to the natural peptides, thousands of synthetic variants have been produced. CAMPs weaken the integrity of the bacterial inner and outer membranes and subsequently kill bacterial cells. On the other hand, bacteria have developed a number of mechanisms against CAMPs. These resistance mechanisms include decreased affinity to CAMPs by substitution of anionic cell surface constituents with cationic molecules; biosynthesis and crosslinking of cell envelope components; external trapping mechanisms that bind or neutralize the CAMPs by direct secretion of proteins, or the release of CAMPs binding molecules from the host cell surface; membrane efflux pumps; and production of peptidases.

Interactions and regulation (reference wiring, genes placed by orthology):
- GZ22_02850 [dltD] binds GZ22_02840 [dltB].
- GZ22_02845 [dltC] binds D-Alanine.

Genes:
- GZ22_02950: hypothetical protein [K01448; EC 3.5.1.28]
- GZ22_11610: hypothetical protein [K01448; EC 3.5.1.28]
- GZ22_13760: hypothetical protein [K01448; EC 3.5.1.28]
- GZ22_18055: N-acetylmuramoyl-L-alanine amidase [K01448; EC 3.5.1.28]
- GZ22_08780: L,D-transpeptidase [K19236]
- GZ22_02835: alanine-phosphoribitol ligase [K03367; EC 6.1.1.13]
- GZ22_02840: alanine transporter [K03739]
- GZ22_02845: alanine-phosphoribitol ligase [K14188; EC 6.1.1.13]
- GZ22_02850: alanine transporter [K03740]
